L-leucine biosynthesis in Roseicyclus mahoneyensis

Class: Amino-acid biosynthesis. Proteins placed by automatic annotation (unreviewed entries).

Sub-pathway: L-leucine from 3-methyl-2-oxobutanoate
Step 1 of 4: 2-isopropylmalate synthase (EC 2.3.3.13). Genes: leuA (C7455_10827, A0A316GF93)
  3-methyl-2-oxobutanoate + acetyl-CoA + H2O = (2S)-2-isopropylmalate + CoA + H(+) [RHEA:21524]
Step 2 of 4: 3-isopropylmalate dehydratase (EC 4.2.1.33). Genes: leuC (C7455_105217, A0A316GJ24), leuD (C7455_105219, A0A316GYN6)
  (2R,3S)-3-isopropylmalate = (2S)-2-isopropylmalate [RHEA:32287]
Step 3 of 4: 3-isopropylmalate dehydrogenase (EC 1.1.1.85). Genes: leuB (C7455_105222, A0A316GLG5)
  (2R,3S)-3-isopropylmalate + NAD(+) = 4-methyl-2-oxopentanoate + CO2 + NADH [RHEA:32271]
Step 4 of 4: branched-chain-amino-acid transaminase (EC 2.6.1.42). Genes: ilvE (C7455_106218, A0A316GG52)
  L-isoleucine + 2-oxoglutarate = (S)-3-methyl-2-oxopentanoate + L-glutamate [RHEA:24801]
  L-valine + 2-oxoglutarate = 3-methyl-2-oxobutanoate + L-glutamate [RHEA:24813]
  L-leucine + 2-oxoglutarate = 4-methyl-2-oxopentanoate + L-glutamate [RHEA:18321]
